Organism: Boechera stricta
Source: PlantRegMap
Method: promoter scan with the factor's binding motif, no further support

Genes with the motif in their promoter (570):
Bostr.22157s0134, Bostr.10064s0062, Bostr.22252s0195, Bostr.15774s0200, Bostr.19424s0697, Bostr.7867s0222, Bostr.7903s0106, Bostr.20129s0362, Bostr.0556s0433, Bostr.7867s1638, Bostr.7867s0951, Bostr.18473s0110, Bostr.26833s0167, Bostr.2618s0043, Bostr.26833s0110, Bostr.26833s0763, Bostr.7246s0001, Bostr.28243s0035, Bostr.15774s0137, Bostr.0568s0274, Bostr.10089s0001, Bostr.15654s0023, Bostr.12722s0002, Bostr.10199s0110, Bostr.13404s0007,
Bostr.13175s0068, Bostr.22252s0252, Bostr.0556s0738, Bostr.26527s0423, Bostr.23794s0168, Bostr.0556s0581, Bostr.20055s0063, Bostr.12659s0083, Bostr.25993s0230, Bostr.3148s0138, Bostr.7200s0192, Bostr.30275s0251, Bostr.9638s0087, Bostr.10040s0269, Bostr.20505s0100, Bostr.9345s0009, Bostr.0597s0049, Bostr.0568s0047, Bostr.23794s0313, Bostr.15774s0197, Bostr.0556s0565, Bostr.6758s0083, Bostr.3288s0156, Bostr.6251s0153, Bostr.25219s0393,
Bostr.18351s0031, Bostr.28625s0279, Bostr.2570s0110, Bostr.7305s0064, Bostr.0568s0322, Bostr.30275s0419, Bostr.20903s0118, Bostr.6864s0088, Bostr.26959s0028, Bostr.7867s1371, Bostr.26326s0178, Bostr.7867s0385, Bostr.15774s0183, Bostr.0568s0492, Bostr.26527s0168, Bostr.0597s0162, Bostr.26833s0857, Bostr.26833s0738, Bostr.29514s0062, Bostr.11793s0043, Bostr.10689s0105, Bostr.20903s0010, Bostr.5325s0099, Bostr.18473s0225, Bostr.23794s0535,
Bostr.5224s0015, Bostr.6864s0249, Bostr.7128s0681, Bostr.5325s0130, Bostr.7128s0227, Bostr.2618s0014, Bostr.0697s0037, Bostr.3751s0006, Bostr.20903s0046, Bostr.7365s0019, Bostr.24513s0120, Bostr.3148s0216, Bostr.10273s0136, Bostr.13083s0056, Bostr.26326s0175, Bostr.9638s0058, Bostr.25542s0023, Bostr.28625s0081, Bostr.17775s0013, Bostr.10040s0058, Bostr.19424s0658, Bostr.10040s0044, Bostr.10273s0027, Bostr.19424s1114, Bostr.30275s0491,
Bostr.7128s0351, Bostr.13671s0392, Bostr.7867s1250, Bostr.23794s0485, Bostr.29514s0049, Bostr.23794s0260, Bostr.0556s0013, Bostr.26959s0269, Bostr.7867s0029, Bostr.1460s0152, Bostr.15774s0198, Bostr.25219s0572, Bostr.25542s0028, Bostr.26833s0424, Bostr.23794s0206, Bostr.13671s0234, Bostr.29223s0076, Bostr.13158s0060, Bostr.13129s0252, Bostr.29505s0031, Bostr.15774s0035, Bostr.26833s0488, Bostr.19416s0004, Bostr.13671s0248, Bostr.25542s0163,
Bostr.29827s0162, Bostr.26833s0287, Bostr.14419s0070, Bostr.26833s0954, Bostr.10689s0001, Bostr.0597s0191, Bostr.6251s0134, Bostr.30275s0116, Bostr.23997s0019, Bostr.25993s0183, Bostr.15697s0362, Bostr.25463s0150, Bostr.26833s0015, Bostr.19412s0006, Bostr.2570s0334, Bostr.20055s0041, Bostr.15774s0136, Bostr.19424s1098, Bostr.27991s0026, Bostr.2902s0104, Bostr.1460s0216, Bostr.30275s0114, Bostr.30275s0011, Bostr.2618s0052, Bostr.9638s0072,
Bostr.27991s0013, Bostr.0556s0793, Bostr.26833s0753, Bostr.7128s0540, Bostr.18351s0017, Bostr.10199s0013, Bostr.26833s0593, Bostr.4824s0046, Bostr.29223s0095, Bostr.0597s0115, Bostr.0697s0073, Bostr.22252s0253, Bostr.5763s0005, Bostr.26675s0119, Bostr.15774s0003, Bostr.11056s0001, Bostr.18473s0209, Bostr.13208s0057, Bostr.7128s0579, Bostr.13158s0224, Bostr.0568s0448, Bostr.10199s0033, Bostr.25542s0011, Bostr.26833s0897, Bostr.20129s0004,
Bostr.13839s0002, Bostr.15697s0310, Bostr.7867s0585, Bostr.12659s0186, Bostr.7867s1088, Bostr.29223s0115, Bostr.7200s0072, Bostr.30275s0181, Bostr.13208s0056, Bostr.28625s0001, Bostr.10089s0002, Bostr.11903s0004, Bostr.2570s0022, Bostr.26527s0302, Bostr.1460s0006, Bostr.17775s0011, Bostr.29223s0203, Bostr.7867s1353, Bostr.13158s0276, Bostr.26833s0109, Bostr.0556s0671, Bostr.10040s0268, Bostr.7867s1084, Bostr.29827s0182, Bostr.15654s0062,
Bostr.6773s0007, Bostr.25993s0182, Bostr.8169s0001, Bostr.27895s0127, Bostr.3148s0198, Bostr.9017s0008, Bostr.23794s0259, Bostr.3148s0031, Bostr.11214s0005, Bostr.8111s0007, Bostr.6864s0025, Bostr.25463s0252, Bostr.0697s0031, Bostr.6192s0004, Bostr.29827s0183, Bostr.26959s0364, Bostr.18351s0245, Bostr.2021s0091, Bostr.20903s0210, Bostr.0568s0018, Bostr.13671s0230, Bostr.19424s0941, Bostr.13158s0355, Bostr.7867s1048, Bostr.10040s0237,
Bostr.6864s0257, Bostr.7867s0819, Bostr.22157s0024, Bostr.7128s0156, Bostr.13129s0192, Bostr.19424s0666, Bostr.13671s0341, Bostr.6251s0149, Bostr.25219s0037, Bostr.23794s0659, Bostr.5224s0014, Bostr.22252s0189, Bostr.27895s0050, Bostr.7128s0011, Bostr.5325s0023, Bostr.4824s0042, Bostr.18351s0275, Bostr.15774s0282, Bostr.13175s0047, Bostr.25993s0590, Bostr.13158s0259, Bostr.0568s0501, Bostr.3288s0028, Bostr.12302s0055, Bostr.19424s0457,
Bostr.2199s0038, Bostr.7200s0115, Bostr.13083s0067, Bostr.27991s0091, Bostr.23794s0349, Bostr.18473s0198, Bostr.18351s0405, Bostr.0556s0414, Bostr.25542s0016, Bostr.7867s0558, Bostr.26527s0413, Bostr.13404s0035, Bostr.15697s0438, Bostr.11568s0021, Bostr.0697s0054, Bostr.10199s0165, Bostr.20505s0023, Bostr.21738s0001, Bostr.2902s0027, Bostr.12645s0031, Bostr.0556s0338, Bostr.7867s0152, Bostr.0556s0610, Bostr.27991s0027, Bostr.0556s0220,
Bostr.10040s0264, Bostr.20055s0059, Bostr.3359s0041, Bostr.7200s0170, Bostr.26833s0709, Bostr.6864s0228, Bostr.13671s0232, Bostr.20129s0501, Bostr.7365s0063, Bostr.0568s0534, Bostr.19424s0354, Bostr.3359s0104, Bostr.30057s0018, Bostr.6251s0130, Bostr.25463s0183, Bostr.25570s0029, Bostr.25993s0252, Bostr.7867s0368, Bostr.15774s0303, Bostr.20055s0077, Bostr.12659s0223, Bostr.24399s0012, Bostr.0142s0003, Bostr.26959s0354, Bostr.25993s0138,
Bostr.29827s0196, Bostr.3359s0132, Bostr.1040s0058, Bostr.0568s0484, Bostr.26527s0153, Bostr.8819s0002, Bostr.1040s0085, Bostr.25993s0576, Bostr.22157s0117, Bostr.1460s0107, Bostr.27895s0145, Bostr.19424s0495, Bostr.26833s0848, Bostr.3359s0103, Bostr.18351s0132, Bostr.23327s0001, Bostr.2983s0013, Bostr.19427s0028, Bostr.23794s0740, Bostr.19424s0311, Bostr.25219s0136, Bostr.26527s0242, Bostr.25993s0530, Bostr.28625s0261, Bostr.7867s0973,
Bostr.7867s1391, Bostr.23794s0804, Bostr.10689s0057, Bostr.27991s0070, Bostr.13175s0096, Bostr.26833s0308, Bostr.6758s0005, Bostr.7867s0942, Bostr.24399s0070, Bostr.10273s0473, Bostr.13839s0001, Bostr.5325s0017, Bostr.22157s0007, Bostr.11793s0061, Bostr.20129s0129, Bostr.2983s0209, Bostr.7903s0040, Bostr.3359s0014, Bostr.13671s0206, Bostr.3148s0129, Bostr.2199s0033, Bostr.3148s0136, Bostr.14419s0024, Bostr.7128s0637, Bostr.6251s0155,
Bostr.9600s0036, Bostr.26527s0042, Bostr.26527s0194, Bostr.19424s0297, Bostr.26833s0633, Bostr.10040s0192, Bostr.29223s0092, Bostr.0556s0196, Bostr.7867s0369, Bostr.3279s0011, Bostr.13671s0204, Bostr.24399s0019, Bostr.2983s0010, Bostr.20129s0425, Bostr.10089s0032, Bostr.14419s0047, Bostr.29827s0202, Bostr.1040s0027, Bostr.26527s0103, Bostr.26959s0042, Bostr.19046s0035, Bostr.2570s0188, Bostr.6864s0178, Bostr.19424s0505, Bostr.13158s0330,
Bostr.7128s0629, Bostr.2983s0125, Bostr.0597s0143, Bostr.3359s0046, Bostr.0597s0140, Bostr.25542s0132, Bostr.25219s0024, Bostr.0556s0604, Bostr.9638s0057, Bostr.29223s0034, Bostr.19424s0779, Bostr.7867s0974, Bostr.26959s0255, Bostr.7128s0655, Bostr.0597s0116, Bostr.6864s0283, Bostr.15774s0326, Bostr.29223s0025, Bostr.30275s0342, Bostr.24513s0115, Bostr.0697s0088, Bostr.10058s0015, Bostr.29223s0213, Bostr.0568s0019, Bostr.7867s0238,
Bostr.27991s0197, Bostr.0556s0219, Bostr.19424s0064, Bostr.29044s0063, Bostr.19424s0134, Bostr.3640s0014, Bostr.27991s0171, Bostr.19424s0367, Bostr.26527s0191, Bostr.0556s0775, Bostr.26527s0345, Bostr.30275s0151, Bostr.7867s0183, Bostr.12659s0099, Bostr.26833s0329, Bostr.26675s0273, Bostr.0568s0025, Bostr.13158s0291, Bostr.12659s0374, Bostr.27991s0079, Bostr.3877s0003, Bostr.2618s0044, Bostr.26833s0739, Bostr.29827s0006, Bostr.5325s0108,
Bostr.18351s0368, Bostr.22252s0037, Bostr.7867s0384, Bostr.2128s0039, Bostr.10689s0100, Bostr.0568s0015, Bostr.0697s0078, Bostr.3053s0020, Bostr.19424s0680, Bostr.26833s0166, Bostr.22157s0153, Bostr.26959s0140, Bostr.29827s0169, Bostr.2902s0317, Bostr.18473s0130, Bostr.26959s0350, Bostr.26527s0407, Bostr.21515s0001, Bostr.25542s0015, Bostr.9600s0035, Bostr.7365s0012, Bostr.3640s0062, Bostr.24513s0095, Bostr.11034s0001, Bostr.20129s0013,
Bostr.10273s0059, Bostr.10689s0093, Bostr.2902s0105, Bostr.18473s0287, Bostr.22495s0006, Bostr.25542s0078, Bostr.26527s0217, Bostr.10199s0120, Bostr.19424s0074, Bostr.24513s0078, Bostr.13158s0163, Bostr.13944s0001, Bostr.13175s0043, Bostr.20505s0084, Bostr.0568s0316, Bostr.25542s0103, Bostr.29223s0209, Bostr.18351s0438, Bostr.26675s0120, Bostr.12587s0002, Bostr.27895s0063, Bostr.26527s0038, Bostr.26833s0693, Bostr.26527s0389, Bostr.5942s0001,
Bostr.25993s0060, Bostr.0597s0189, Bostr.12302s0126, Bostr.22157s0094, Bostr.0568s0372, Bostr.25219s0005, Bostr.22157s0072, Bostr.23794s0087, Bostr.3148s0169, Bostr.22685s0006, Bostr.12659s0213, Bostr.10064s0066, Bostr.24513s0037, Bostr.0597s0064, Bostr.25219s0009, Bostr.0697s0004, Bostr.15697s0180, Bostr.26959s0148, Bostr.13129s0012, Bostr.6758s0084, Bostr.15774s0134, Bostr.7867s0130, Bostr.14419s0009, Bostr.5763s0066, Bostr.0556s0239,
Bostr.26527s0403, Bostr.7867s0511, Bostr.14419s0005, Bostr.8819s0080, Bostr.3288s0060, Bostr.4824s0005, Bostr.2570s0187, Bostr.7128s0547, Bostr.7867s0456, Bostr.12659s0304, Bostr.13671s0428, Bostr.0568s0519, Bostr.10040s0229, Bostr.30275s0285, Bostr.3148s0214, Bostr.0568s0020, Bostr.7867s1354, Bostr.7603s0002, Bostr.23794s0743, Bostr.24513s0077, Bostr.6758s0017, Bostr.25219s0217, Bostr.15774s0311, Bostr.28625s0032, Bostr.9600s0008,
Bostr.29514s0051, Bostr.15697s0218, Bostr.25993s0571, Bostr.6864s0036, Bostr.25993s0194, Bostr.9638s0093, Bostr.30275s0313, Bostr.20903s0193, Bostr.26326s0069, Bostr.0568s0297, Bostr.7867s0194, Bostr.29044s0078, Bostr.15774s0188, Bostr.18473s0334, Bostr.13671s0320, Bostr.25219s0335, Bostr.20505s0155, Bostr.7867s0662, Bostr.7867s1580, Bostr.7128s0390, Bostr.26833s0569, Bostr.30275s0390, Bostr.25542s0231, Bostr.7867s0845, Bostr.17775s0021,
Bostr.5224s0021, Bostr.18351s0065, Bostr.6864s0229, Bostr.9600s0047, Bostr.26675s0305, Bostr.23794s0267, Bostr.26833s0787, Bostr.3148s0046, Bostr.25463s0257, Bostr.6864s0208, Bostr.19424s0953, Bostr.7867s1339, Bostr.28574s0001, Bostr.26675s0108, Bostr.6251s0052, Bostr.20129s0003, Bostr.25463s0027, Bostr.7903s0025, Bostr.12302s0070, Bostr.2570s0025

Regulon: Bostr.0568s0561 targets
